Pathway: Protein export - Pseudomonas bambusae
KEGG pathway pbab03060
Organism: Pseudomonas bambusae (Prokaryotes > Bacteria > other Gammaproteobacteria > Pseudomonas)
Genes are placed on KEGG's reference pathway by orthology. The organism may not use every step.
Only part of this genome's gene assignments is listed here.
Class: Genetic Information Processing > Folding, sorting and degradation

Genes:
- ffs (AAEO81_21265): signal recognition particle 4.5S RNA [K01983]
- secB (AAEO81_29195): preprotein translocase subunit SecB [K03071]
- secE (AAEO81_03325): preprotein translocase subunit SecE [K03073]
- secF (AAEO81_25375): preprotein translocase subunit SecF [K03074]
- secG (AAEO81_26535): preprotein translocase subunit SecG [K03075]
- secY (AAEO81_03490): preprotein translocase subunit SecY [K03076]
- lepB (AAEO81_06990): signal peptidase I [K03100; EC 3.4.21.89]
- lspA (AAEO81_27060): signal peptidase II [K03101; EC 3.4.23.36]
- ffh (AAEO81_25070): signal recognition particle subunit SRP54 [K03106; EC 3.6.5.4]
- ftsY (AAEO81_02125): fused signal recognition particle receptor [K03110]
- tatB (AAEO81_28725): sec-independent protein translocase protein TatB [K03117]
- tatC (AAEO81_28730): sec-independent protein translocase protein TatC [K03118]
- yajC (AAEO81_25385): preprotein translocase subunit YajC [K03210]
- yidC (AAEO81_00820): YidC/Oxa1 family membrane protein insertase [K03217]
